# Bacterial secretion system - Corallococcus exiguus
KEGG pathway cexi03070
Organism: Corallococcus exiguus (Prokaryotes > Bacteria > Myxococcota > Corallococcus)
The steps and any description are KEGG's general ones. This genome's genes are matched to them by orthology.
Class: Environmental Information Processing > Membrane transport

## Genes
* ACN6A2_02925: TolC family protein [K12340]
* ACN6A2_19040: TolC family protein [K12340]
* ACN6A2_22585: TolC family protein [K12340]
* ACN6A2_37915: TolC family protein [K12340]
* ACN6A2_38895: TolC family protein [K12340]
* ACN6A2_34960: HlyD family secretion protein [K11003]
* ACN6A2_10015: peptidase domain-containing ABC transporter [K11004]
* ACN6A2_36050: peptidase domain-containing ABC transporter [K11004]
* ACN6A2_27500: flagellar M-ring protein FliF [K03222]
* ACN6A2_30330: type III secretion protein [K03222]
* sctR (ACN6A2_27520): (GenBank) type III secretion system export apparatus subunit SctR [K03226]
* sctR (ACN6A2_30370): (GenBank) type III secretion system export apparatus subunit SctR [K03226]
* sctS (ACN6A2_30375): (GenBank) type III secretion system export apparatus subunit SctS [K03227]
* ACN6A2_27530: EscT/YscT/HrcT family type III secretion system export apparatus protein [K03228]
* ACN6A2_27535: EscU/YscU/HrcU family type III secretion system export apparatus switch protein [K03229]
* sctU (ACN6A2_30385): (GenBank) type III secretion system export apparatus subunit SctU [K03229]
* ACN6A2_27540: flagellar biosynthesis protein FlhA [K03230]
* sctV (ACN6A2_30435): (GenBank) type III secretion system export apparatus subunit SctV [K03230]
* ACN6A2_30340: FliH/SctL family protein [K03223]
* gspD (ACN6A2_30650): (GenBank) type II secretion system secretin GspD [K02453]
* gspC (ACN6A2_00780): (GenBank) type II secretion system protein GspC [K02452]
* gspC (ACN6A2_30655): (GenBank) type II secretion system protein GspC [K02452]
* ACN6A2_18120: type II secretion system protein GspG [K02456]
* ACN6A2_22470: type II secretion system protein GspG [K02456]
* ACN6A2_22475: type II secretion system protein GspG [K02456]
* ACN6A2_30625: type II secretion system protein GspG [K02456]
* gspG (ACN6A2_30630): (GenBank) type II secretion system major pseudopilin GspG [K02456]
* ACN6A2_30610: type II secretion system protein GspJ [K02459]
* gspM (ACN6A2_30595): (GenBank) type II secretion system protein GspM [K02462]
* ACN6A2_26265: GspE/PulE family protein [K02454; EC 7.4.2.8]
* gspE (ACN6A2_30645): (GenBank) type II secretion system ATPase GspE [K02454; EC 7.4.2.8]
* ACN6A2_31635: GspE/PulE family protein [K02454; EC 7.4.2.8]
* secD (ACN6A2_03170): (GenBank) protein translocase subunit SecD [K03072]
* secF (ACN6A2_03165): (GenBank) protein translocase subunit SecF [K03074]
* secE (ACN6A2_33620): (GenBank) preprotein translocase subunit SecE [K03073]
* secG (ACN6A2_32330): (GenBank) preprotein translocase subunit SecG [K03075]
* secY (ACN6A2_01590): (GenBank) preprotein translocase subunit SecY [K03076]
* yajC (ACN6A2_03175): (GenBank) preprotein translocase subunit YajC [K03210]
* yidC (ACN6A2_17560): (GenBank) membrane protein insertase YidC [K03217]
* secA (ACN6A2_05940): (GenBank) preprotein translocase subunit SecA [K03070; EC 7.4.2.8]
* ftsY (ACN6A2_27085): (GenBank) signal recognition particle-docking protein FtsY [K03110]
* ffh (ACN6A2_04120): (GenBank) signal recognition particle protein [K03106; EC 3.6.5.4]
* tatB (ACN6A2_25970): (GenBank) Sec-independent protein translocase protein TatB [K03116]
* ACN6A2_26530: twin-arginine translocase TatA/TatE family subunit [K03116]
* ACN6A2_32925: twin-arginine translocase TatA/TatE family subunit [K03116]
* tatC (ACN6A2_25975): (GenBank) twin-arginine translocase subunit TatC [K03118]
* ACN6A2_35480: type VI secretion system Vgr family protein [K11904]
* ACN6A2_35500: Hcp family type VI secretion system effector [K11903]
* ACN6A2_35520: type VI secretion protein IcmF/TssM N-terminal domain-containing protein [K11891]
* ACN6A2_00460: DotU family type IV/VI secretion system protein [K11892]
* ACN6A2_35525: DotU family type IV/VI secretion system protein [K11892]
* ACN6A2_38360: DotU family type IV/VI secretion system protein [K11892]
* ACN6A2_10595: PP2C family protein-serine/threonine phosphatase [K11915; EC 3.1.3.16]
